MapMan bin: Phytohormone action > gibberellin > biosynthesis > ent-copalyl diphosphate synthase
Species: Zea mays
Database: MapMan bin assignment (PLAZA 5.0)
Identifier: 11.6.1.1
Parent bin: Phytohormone action > gibberellin > biosynthesis

Genes assigned to this bin (4):
- CPPS2 (CPP synthase)
- LOC103655056 (ent-copalyl diphosphate synthase 2)
- an1 (CPP synthase)
- LOC103641248 (ent-copalyl diphosphate synthase)
